Acetyl-CoA biosynthesis in Mycobacterium parascrofulaceum ATCC BAA-614

Class: Metabolic intermediate biosynthesis. Proteins placed by automatic annotation (unreviewed entries).

Sub-pathway: acetyl-CoA from acetate
Step 1 of 2: acetate kinase (EC 2.7.2.1). Genes: ackA (HMPREF0591_3490, D5PBE6)
  acetate + ATP = acetyl phosphate + ADP [RHEA:11352]
Step 2 of 2: phosphate acetyltransferase (EC 2.3.1.8). Genes: pta (HMPREF0591_3489, D5PBE5)
  acetyl-CoA + phosphate = acetyl phosphate + CoA [RHEA:19521]
